Cell cycle organisation > mitosis and meiosis > chromatin condensation > condensin I/II complex > component CAP-C/SMC4
Pisum sativum, MapMan bin assignment (PLAZA 5.0)

Identifier: 13.3.1.1.1
Parent bin: Cell cycle organisation > mitosis and meiosis > chromatin condensation > condensin I/II complex

Genes assigned to this bin (1):
- Psat4g106040
